S-adenosyl-L-methionine biosynthesis in Pseudonocardia asaccharolytica DSM 44247 = NBRC 16224

Class: Amino-acid biosynthesis. Proteins placed by automatic annotation (unreviewed entries).

Sub-pathway: S-adenosyl-L-methionine from L-methionine
Step 1 of 1: methionine adenosyltransferase (EC 2.5.1.6). Genes: metK (PA7_04560, A0A511CVL8), metK (PA7_38680, A0A511D5G6), metK (PA7_43020, A0A511D6Q2)
  L-methionine + ATP + H2O = S-adenosyl-L-methionine + phosphate + diphosphate [RHEA:21080]
